# RNA processing > RNA surveillance > exosome complex > associated co-factor activities > poly(A) RNA polymerase (TRF4)

Organism: Dioscorea dumetorum
Source: MapMan bin assignment (PLAZA 5.0)

Genes assigned to this bin (2):
- DDU856G0004
- DDU879G0459

Identifier: 16.4.1.2.5
Parent bin: RNA processing > RNA surveillance > exosome complex > associated co-factor activities
